A KEGG organism pathway
Organism: Arsenophonus endosymbiont of Aphis craccivora (Prokaryotes > Bacteria > Enterobacteria > Arsenophonus)
Projected from a reference pathway through KEGG orthologs, so not all of it need apply to this organism.

## Reactions
* O-Acetyl-L-serine + Hydrogen sulfide => L-Cysteine. O-Acetyl-L-serine + Hydrogen sulfide <=> L-Cysteine + Acetate (R00897, EC 2.5.1.47). Catalysed by cysteine synthase: cysK (E3U36_02925).
* 3'-Phosphoadenylyl sulfate => Adenylyl sulfate. 3'-Phosphoadenylyl sulfate + H2O <=> Adenylyl sulfate + Orthophosphate (R00508, EC 3.1.3.7). Catalysed by 3'(2'), 5'-bisphosphate nucleotidase: cysQ (E3U36_06995).
* Thiosulfate => Sulfite. Thiosulfate + Cyanide ion <=> Sulfite + Thiocyanate (R01931, EC 2.8.1.1). Catalysed by thiosulfate/3-mercaptopyruvate sulfurtransferase: sseA (E3U36_10470); thiosulfate sulfurtransferase: glpE (E3U36_08585).

This pathway is Sulfur metabolism - Arsenophonus endosymbiont of Aphis craccivora.
KEGG pathway aed00920
Class: Metabolism > Energy metabolism
